# RNA processing > organelle machinery > post-transcriptional gene expression regulation

Organism: Tripterygium wilfordii
Source: MapMan bin assignment (PLAZA 5.0)

RNA processing > organelle machinery > post-transcriptional gene expression regulation > plastidial mRNA chaperone (RLSB/BSF) (2):
TWI60G0364, TWI60G0965

RNA processing > organelle machinery > post-transcriptional gene expression regulation > plastidial mRNA processing factor (SOT5) (1):
TWI63G0524

RNA processing > organelle machinery > post-transcriptional gene expression regulation > plastidial mRNA processing factor (PPR10) (2):
TWI63G0611 TWI14G1022

RNA processing > organelle machinery > post-transcriptional gene expression regulation > plastidial transcript stability factor (HCF152) (1):
TWI53G0567

RNA processing > organelle machinery > post-transcriptional gene expression regulation > plastidial transcript stability factor (HCF107) (1):
TWI09G0824

RNA processing > organelle machinery > post-transcriptional gene expression regulation > plastidial RNA processing factor (PPR287) (1):
TWI23G0590

RNA processing > organelle machinery > post-transcriptional gene expression regulation > mitochondrial transcript stability factor (MTSF1) (1):
- TWI38G2031

RNA processing > organelle machinery > post-transcriptional gene expression regulation > plastidial rRNA processing factor (SOT1) (1):
- TWI60G1708

RNA processing > organelle machinery > post-transcriptional gene expression regulation > plastidial RNA processing factor (SVR7) (1):
TWI63G1199

Identifier: 16.11.5
Parent bin: RNA processing > organelle machinery
Child terms with annotated genes: RNA processing > organelle machinery > post-transcriptional gene expression regulation > plastidial mRNA chaperone (RLSB/BSF) (2); RNA processing > organelle machinery > post-transcriptional gene expression regulation > plastidial mRNA processing factor (SOT5) (1); RNA processing > organelle machinery > post-transcriptional gene expression regulation > plastidial mRNA processing factor (PPR10) (2); RNA processing > organelle machinery > post-transcriptional gene expression regulation > plastidial transcript stability factor (HCF152) (1); RNA processing > organelle machinery > post-transcriptional gene expression regulation > plastidial transcript stability factor (HCF107) (1); RNA processing > organelle machinery > post-transcriptional gene expression regulation > plastidial RNA processing factor (PPR287) (1); RNA processing > organelle machinery > post-transcriptional gene expression regulation > mitochondrial transcript stability factor (MTSF1) (1); RNA processing > organelle machinery > post-transcriptional gene expression regulation > plastidial rRNA processing factor (SOT1) (1); RNA processing > organelle machinery > post-transcriptional gene expression regulation > plastidial RNA processing factor (SVR7) (1)
